A KEGG organism pathway
Organism: Balaenoptera musculus (blue whale) (Eukaryotes > Animals > Mammals > Artiodactyla)
Derived from the reference map by orthology, which does not show that the pathway is active here.

Genes
POLE (118880090): DNA polymerase epsilon catalytic subunit A isoform X1 [K02324; EC 2.7.7.7]
POLE2 (118889989): DNA polymerase epsilon subunit 2 [K02325; EC 2.7.7.7]
POLE3 (118897229): DNA polymerase epsilon subunit 3 [K02326; EC 2.7.7.7]
POLD1 (118885068): DNA polymerase delta catalytic subunit [K02327; EC 2.7.7.7]
POLD2 (118900700): DNA polymerase delta subunit 2 isoform X1 [K02328]
POLB (118887918): DNA polymerase beta isoform X1 [K02330; EC 2.7.7.7, 4.2.99.-]
POLG (118890051): DNA polymerase subunit gamma-1 isoform X1 [K02332; EC 2.7.7.7]
POLG2 (118886797): DNA polymerase gamma 2 [K02333]
POLD3 (118900084): DNA polymerase delta subunit 3 isoform X1 [K03504]
POLD4 (118898699): DNA polymerase delta subunit 4 isoform X1 [K03505]
118895314: DNA polymerase epsilon subunit 4-like [K03506; EC 2.7.7.7]
POLE4 (118905613): DNA polymerase epsilon subunit 4 [K03506; EC 2.7.7.7]
POLL (118882531): DNA polymerase lambda [K03512; EC 2.7.7.7, 4.2.99.-]
MUTYH (118896659): adenine DNA glycosylase isoform X1 [K03575; EC 3.2.2.31]
MPG (118881952): DNA-3-methyladenine glycosylase [K03652; EC 3.2.2.21]
OGG1 (118903567): N-glycosylase/DNA lyase isoform X1 [K03660; EC 3.2.2.-, 4.2.99.18]
FEN1 (118900088): flap endonuclease 1 [K04799; EC 3.1.-.-]
PCNA (118881856): proliferating cell nuclear antigen [K04802]
118898193: proliferating cell nuclear antigen-like [K04802]
PARG (118882366): poly(ADP-ribose) glycohydrolase isoform X1 [K07759; EC 3.2.1.143]
PNKP (118885958): bifunctional polynucleotide phosphatase/kinase isoform X1 [K08073; EC 3.1.3.32, 2.7.1.78]
NEIL1 (118890875): endonuclease 8-like 1 isoform X1 [K10567; EC 3.2.2.-, 4.2.99.18]
NEIL2 (118897439): endonuclease 8-like 2 [K10568; EC 3.2.2.-, 4.2.99.18]
NEIL3 (118887749): endonuclease 8-like 3 [K10569; EC 3.2.2.-, 4.2.99.18]
LIG1 (118885821): DNA ligase 1 isoform X1 [K10747; EC 6.5.1.1, 6.5.1.6, 6.5.1.7]
RFC1 (118895420): replication factor C subunit 1 isoform X1 [K10754]
RFC2 (118881916): replication factor C subunit 2 [K10755]
RFC4 (118894214): replication factor C subunit 4 isoform X1 [K10755]
RFC3 (118884442): replication factor C subunit 3 [K10756]
RFC5 (118906837): replication factor C subunit 5 [K10756]
APEX1 (118890180): DNA-(apurinic or apyrimidinic site) endonuclease isoform X1 [K10771; EC 3.1.11.2]
NTHL1 (118880594): endonuclease III-like protein 1 isoform X1 [K10773; EC 3.2.2.-, 4.2.99.18]
LIG3 (118886180): DNA ligase 3 isoform X1 [K10776; EC 6.5.1.1]
PARP4 (118884384): protein mono-ADP-ribosyltransferase PARP4 [K10798; EC 2.4.2.-]
PARP2 (118890088): poly [ADP-ribose] polymerase 2 isoform X1 [K10798, K28005; EC 2.4.2.-, 2.4.2.30]
PARP3 (118903162): LOW QUALITY PROTEIN: protein mono-ADP-ribosyltransferase PARP3 [K10798; EC 2.4.2.-]
SMUG1 (118902474): single-strand selective monofunctional uracil DNA glycosylase isoform X1 [K10800; EC 3.2.2.-]
HMGB1 (118884020): high mobility group protein B1 [K10802]
118901186: high mobility group protein B1-like [K10802]
XRCC1 (118885485): DNA repair protein XRCC1 isoform X1 [K10803]
118885654: DNA repair protein XRCC1-like isoform X1 [K10803]
TDP1 (118889556): tyrosyl-DNA phosphodiesterase 1 isoform X1 [K10862; EC 3.1.4.-]
APTX (118896724): aprataxin isoform X1 [K10863; EC 3.6.1.70, 3.6.1.71, 3.6.1.72]
ADPRS (118883117): ADP-ribose glycohydrolase ARH3 [K11687; EC 3.2.1.143]
TDG (118902863): G/T mismatch-specific thymine DNA glycosylase isoform X1 [K20813; EC 3.2.2.29]
PARP1 (118902609): poly [ADP-ribose] polymerase 1 [K24070; EC 2.4.2.30]

The pathway described above: Base excision repair - Balaenoptera musculus (blue whale)
KEGG pathway bmus03410
Class: Genetic Information Processing > Replication and repair
